L-lysine biosynthesis via DAP pathway in Nocardia ninae NBRC 108245

Class: Amino-acid biosynthesis. Proteins placed by automatic annotation (unreviewed entries).

Sub-pathway: (S)-tetrahydrodipicolinate from L-aspartate
Step 1 of 4: aspartate kinase (EC 2.7.2.4). Genes: ask (NN4_35690, A0A511MEG4)
  L-aspartate + ATP = 4-phospho-L-aspartate + ADP [RHEA:23776]
Step 2 of 4: aspartate-semialdehyde dehydrogenase (EC 1.2.1.11). Genes: asd (NN4_35680, A0A511MEP2)
  L-aspartate 4-semialdehyde + phosphate + NADP(+) = 4-phospho-L-aspartate + NADPH + H(+) [RHEA:24284]
Step 3 of 4: 4-hydroxy-tetrahydrodipicolinate synthase (EC 4.3.3.7). Genes: dapA2 (NN4_42780, A0A511MGP8), dapA (NN4_47010, A0A511MHR6)
  L-aspartate 4-semialdehyde + pyruvate = (2S,4S)-4-hydroxy-2,3,4,5-tetrahydrodipicolinate + H2O + H(+) [RHEA:34171]
Step 4 of 4: 4-hydroxy-tetrahydrodipicolinate reductase (EC 1.17.1.8). Genes: dapB (NN4_47090, A0A511MHN2)
  (S)-2,3,4,5-tetrahydrodipicolinate + NADP(+) + H2O = (2S,4S)-4-hydroxy-2,3,4,5-tetrahydrodipicolinate + NADPH + H(+) [RHEA:35331]
  (S)-2,3,4,5-tetrahydrodipicolinate + NAD(+) + H2O = (2S,4S)-4-hydroxy-2,3,4,5-tetrahydrodipicolinate + NADH + H(+) [RHEA:35323]

Sub-pathway: LL-2,6-diaminopimelate from (S)-tetrahydrodipicolinate (succinylase route)
Step 1 of 3: 2,3,4,5-tetrahydropyridine-2,6-dicarboxylate N-succinyltransferase (EC 2.3.1.117). Genes: dapD (NN4_55890, A0A511MKA9)
  (S)-2,3,4,5-tetrahydrodipicolinate + succinyl-CoA + H2O = (S)-2-succinylamino-6-oxoheptanedioate + CoA [RHEA:17325]
Step 3 of 3: succinyl-diaminopimelate desuccinylase (EC 3.5.1.18). Genes: NN4_60190 (A0A511MLJ8)
  N-succinyl-(2S,6S)-2,6-diaminopimelate + H2O = (2S,6S)-2,6-diaminopimelate + succinate [RHEA:22608]

Sub-pathway: DL-2,6-diaminopimelate from LL-2,6-diaminopimelate
Step 1 of 1: diaminopimelate epimerase (EC 5.1.1.7). Genes: dapF (NN4_19630, A0A511M9V4), dapF (NN4_69330, A0A511MP94)
  (2S,6S)-2,6-diaminopimelate = meso-2,6-diaminopimelate [RHEA:15393]

Sub-pathway: L-lysine from DL-2,6-diaminopimelate
Step 1 of 1: diaminopimelate decarboxylase (EC 4.1.1.20). Genes: lysA (NN4_12220, A0A511M7S6), lysA (NN4_66370, A0A511MPI9)
  meso-2,6-diaminopimelate + H(+) = L-lysine + CO2 [RHEA:15101]
